A KEGG organism pathway
Organism: Marnyiella aurantia (Prokaryotes > Bacteria > Bacteroidota > Marnyiella)
The steps and any description are KEGG's general ones. This genome's genes are matched to them by orthology.
Only part of this genome's gene assignments is listed here.

Reactions:
3-Hydroxyanthranilate => Cinnavalininate. 2 3-Hydroxyanthranilate + 4 Oxygen <=> Cinnavalininate + 2 Superoxide + 2 Hydrogen peroxide + 2 H+ (R02670, EC 1.11.1.21, 1.11.1.6). Catalysed by catalase: H1R16_02635; catalase-peroxidase: katG (H1R16_02500).
Indole-3-acetaldehyde => Indole-3-acetate. Indole-3-acetaldehyde + NAD+ + H2O <=> Indole-3-acetate + NADH + H+ (R02678, EC 1.2.1.3). Catalysed by aldehyde dehydrogenase (NAD+): H1R16_00855.
2-Oxoadipate => Glutaryl-CoA. 2-Oxoadipate + CoA + NAD+ <=> Glutaryl-CoA + CO2 + NADH + H+ (R01933, EC 1.2.1.-). Catalysed by dihydrolipoyl dehydrogenase: lpdA (H1R16_00725), lpdA (H1R16_11445); 2-oxoglutarate dehydrogenase E2 component (dihydrolipoamide succinyltransferase): H1R16_00880.
Glutaryl-CoA => Crotonoyl-CoA. Glutaryl-CoA + Electron-transferring flavoprotein <=> Crotonoyl-CoA + Reduced electron-transferring flavoprotein + CO2 (R02488, EC 1.3.8.6). Catalysed by glutaryl-CoA dehydrogenase: H1R16_10925.
Acetoacetyl-CoA => Acetyl-CoA. 2 Acetyl-CoA <=> CoA + Acetoacetyl-CoA (R00238, EC 2.3.1.9). Catalysed by acetyl-CoA C-acetyltransferase: H1R16_11870.
5-Hydroxyindoleacetaldehyde => 5-Hydroxyindoleacetate. 5-Hydroxyindoleacetaldehyde + NAD+ + H2O <=> 5-Hydroxyindoleacetate + H+ + NADH (R04903, EC 1.2.1.3). Catalysed by aldehyde dehydrogenase (NAD+): H1R16_00855.

The pathway described above: Tryptophan metabolism - Marnyiella aurantia
KEGG pathway cbau00380
Class: Metabolism > Amino acid metabolism
